Them5
Organism: Mus musculus (translated from human by orthology)
Identifier: Q9CQJ0
Protein name: Acyl-coenzyme A thioesterase THEM5

Regulation collected from pathway and interaction resources:
1. Ar (Androgen receptor) regulates transcription of Them5 [HTRIdb; PMID 20610535]